A KEGG organism pathway
Organism: Pituophis catenifer annectens (San Diego gophersnake) (Eukaryotes > Animals > Reptiles > Squamata)
Genes are placed on KEGG's reference pathway by orthology. The organism may not use every step.

[Interactions and regulation (reference wiring, genes placed by orthology)]
  Key: -> activation, -| inhibition, => induced expression, =| repressed expression, --- binding, -+- dissociation, ..> indirect effect, -/- lost interaction, ... state change.
  NFS1 -> MPST/TST
  MPST/TST -> MOCS3
  CTU1 -> CTU2
  NFS1 -> MOCS3
  URM1 -> MOCS3
  139313323 [MOCS2B] --- MOCS3; MOCS2

[Genes]
  MPST (139319098): thiosulfate/3-mercaptopyruvate sulfurtransferase [K01011; EC 2.8.1.1, 2.8.1.2]
  TST (139319233): thiosulfate/3-mercaptopyruvate sulfurtransferase [K01011; EC 2.8.1.1, 2.8.1.2]
  139313323: molybdopterin synthase catalytic subunit [K03635; EC 2.8.1.12]
  NFS1 (139315388): cysteine desulfurase [K04487; EC 2.8.1.7]
  MOCS3 (139315447): adenylyltransferase and sulfurtransferase [K11996; EC 2.7.7.80, 2.8.1.11]
  URM1 (139325708): ubiquitin related modifier 1 [K12161]
  CTU1 (139320985): cytoplasmic tRNA 2-thiolation protein 1 [K14168; EC 2.7.7.-]
  CTU2 (139323638): cytoplasmic tRNA 2-thiolation protein 2 [K14169]
  MOCS2 (139313324): molybdopterin synthase sulfur carrier subunit [K21232]

This pathway is Sulfur relay system - Pituophis catenifer annectens (San Diego gophersnake).
KEGG pathway pcae04122
Class: Genetic Information Processing > Folding, sorting and degradation

Ubiquitin and ubiquitin-like proteins (Ubls) are signalling messengers that control many cellular functions, such as cell proliferation, apoptosis, and DNA repair. It is suggested that Ub-protein modification evolved from prokaryotic sulfurtransfer systems. Molybdenum cofactor (Moco) and thiamin are sulfur-containing cofactors whose biosynthesis includes a key sulfur transfer step that uses unique sulfur carrier proteins, MoaD and ThiS. Ubiquitin, MoaD, and ThiS are all structurally related proteins whose C-termini are activated through adenylation by homologous E1-like enzymes. s2T biosynthesis may share similar chemistry with Moco and thiamin synthesis. In Saccharomyces cerevisiae, Urm1 and Uba4 function as part of a ubl protein conjugation system, though they have sequence homology to bacterial sulfur-transfer enzymes and the ability to function in sulfur transfer.
